Organism: Chlamydomonas reinhardtii
Source: MapMan bin assignment (MapMan 3, JGI v5.5)

Sphingolipids" (1):
- CHLRE_17g702750v5 (uncharacterized protein)

MapMan bin: "misc > short chain dehydrogenase/reductase (SDR);lipid metabolism > exotics (steroids, squalene etc)
Parent bin: "misc > short chain dehydrogenase/reductase (SDR);lipid metabolism
Child terms with annotated genes: "misc > short chain dehydrogenase/reductase (SDR);lipid metabolism > exotics (steroids, squalene etc) > sphingolipids" (1)
